Gluconeogenesis in Ramlibacter agri

Class: Carbohydrate biosynthesis. Proteins placed by automatic annotation (unreviewed entries).

Member: phosphoenolpyruvate carboxykinase (GTP) (EC 4.1.1.32). Genes: pckG (HHL11_01550, A0A848GVP6)
  oxaloacetate + GTP = phosphoenolpyruvate + GDP + CO2 [RHEA:10388]
Member: pyruvate, water dikinase (EC 2.7.9.2). Genes: ppsA (HHL11_19985, A0A848H955)
  pyruvate + ATP + H2O = phosphoenolpyruvate + AMP + phosphate + 2 H(+) [RHEA:11364]
Member: glucose-6-phosphate isomerase (EC 5.3.1.9). Genes: pgi (HHL11_31940, A0A848HGF2)
  alpha-D-glucose 6-phosphate = beta-D-fructose 6-phosphate [RHEA:11816]
Member: triose-phosphate isomerase (EC 5.3.1.1). Genes: tpiA (HHL11_22005, A0A848H6M5)
  D-glyceraldehyde 3-phosphate = dihydroxyacetone phosphate [RHEA:18585]
